Organism: Beta vulgaris
Source: MapMan bin assignment (PLAZA 5.0)

NADH:cytochrome-b5 reductase (3):
EL10Ac4g08779, EL10Ac5g11675, EL10Ac7g16234

Cytochrome shuttle hemoprotein (4):
EL10Ac1g00216 EL10Ac3g05215 EL10Ac7g17839 EL10Ac6g15020

MapMan bin: Lipid metabolism > fatty acid biosynthesis > fatty acid desaturation > electron supply
Identifier: 5.1.7.1
Parent bin: Lipid metabolism > fatty acid biosynthesis > fatty acid desaturation
Child terms with annotated genes: Lipid metabolism > fatty acid biosynthesis > fatty acid desaturation > electron supply > NADH:cytochrome-b5 reductase (CBR1) (3); Lipid metabolism > fatty acid biosynthesis > fatty acid desaturation > electron supply > cytochrome electron shuttle hemoprotein (Cyt-b5) (4)
